Phytohormone action > gibberellin > biosynthesis
Medicago truncatula, MapMan bin assignment (PLAZA 5.0)

Identifier: 11.6.1
Parent bin: Phytohormone action > gibberellin
Child terms with annotated genes: Phytohormone action > gibberellin > biosynthesis > ent-copalyl diphosphate synthase (3); Phytohormone action > gibberellin > biosynthesis > ent-kaurene synthase (2); Phytohormone action > gibberellin > biosynthesis > ent-kaurene oxidase (8); Phytohormone action > gibberellin > biosynthesis > ent-kaurenoic acid oxidase (1); Phytohormone action > gibberellin > biosynthesis > gibberellin 20-oxidase (8); Phytohormone action > gibberellin > biosynthesis > gibberellin 3-oxidase (2)

Phytohormone action > gibberellin > biosynthesis > ent-copalyl diphosphate synthase (3):
- Medtr7g011770
- Medtr7g011663
- Medtr7g094970

Phytohormone action > gibberellin > biosynthesis > ent-kaurene synthase (2):
Medtr2g064295 Medtr3g058160

Phytohormone action > gibberellin > biosynthesis > ent-kaurene oxidase (8):
- Medtr5g014250
- Medtr8g089800
- Medtr8g012970
- Medtr4g005230
- Medtr2g031920
- Medtr1g032950
- Medtr5g014240
- Medtr2g031930

Phytohormone action > gibberellin > biosynthesis > ent-kaurenoic acid oxidase (1):
Medtr2g105360

Phytohormone action > gibberellin > biosynthesis > gibberellin 20-oxidase (8):
- Medtr3g088745
- Medtr6g464620
- Medtr3g096500
- Medtr1g102070
- Medtr8g093980
- Medtr8g093930
- Medtr8g033380
- Medtr1g081840

Phytohormone action > gibberellin > biosynthesis > gibberellin 3-oxidase (2):
Medtr1g011580, Medtr2g102570
